Phospholipid metabolism in Daphnia galeata

Class: Lipid metabolism. Proteins placed by automatic annotation (unreviewed entries).

Other members. Genes: DGAL_LOCUS14482 (A0A8J2RUB3), DGAL_LOCUS3230 (A0A8J2WDV7)
